Riboflavin biosynthesis in Trichlorobacter lovleyi SZ

Class: Cofactor biosynthesis. Proteins placed by automatic annotation (unreviewed entries).

Sub-pathway: 2-hydroxy-3-oxobutyl phosphate from D-ribulose 5-phosphate
Step 1 of 1: 3,4-dihydroxy-2-butanone-4-phosphate synthase (EC 4.1.99.12); GTP cyclohydrolase II (EC 3.5.4.25). Genes: ribBA (Glov_0881, B3E540), ribBA (Glov_1289, B3E7M9), ribBA (Glov_1751, B3EB73)
  D-ribulose 5-phosphate = (2S)-2-hydroxy-3-oxobutyl phosphate + formate + H(+) [RHEA:18457]
  GTP + 4 H2O = 2,5-diamino-6-hydroxy-4-(5-phosphoribosylamino)-pyrimidine + formate + 2 phosphate + 3 H(+) [RHEA:23704]

Sub-pathway: 5-amino-6-(D-ribitylamino)uracil from GTP
Step 2 of 4: diaminohydroxyphosphoribosylaminopyrimidine deaminase (EC 3.5.4.26); 5-amino-6-(5-phosphoribosylamino)uracil reductase (EC 1.1.1.193). Genes: Glov_1749 (B3EB71)
  2,5-diamino-6-hydroxy-4-(5-phosphoribosylamino)-pyrimidine + H2O + H(+) = 5-amino-6-(5-phospho-D-ribosylamino)uracil + NH4(+) [RHEA:21868]
  5-amino-6-(5-phospho-D-ribitylamino)uracil + NADP(+) = 5-amino-6-(5-phospho-D-ribosylamino)uracil + NADPH + H(+) [RHEA:17845]
